Organism: Kingella denitrificans ATCC 33394. Proteins placed by automatic annotation (unreviewed entries).

Sub-pathway: D-glyceraldehyde 3-phosphate and glycerone phosphate from D-glucose
Step 2 of 4: glucose-6-phosphate isomerase (EC 5.3.1.9). Genes: pgi (HMPREF9098_1115, F0EZ31)
  alpha-D-glucose 6-phosphate = beta-D-fructose 6-phosphate [RHEA:11816]
Step 4 of 4: fructose-bisphosphate aldolase (EC 4.1.2.13). Genes: fba (HMPREF9098_2184, F0F249)
  beta-D-fructose 1,6-bisphosphate = D-glyceraldehyde 3-phosphate + dihydroxyacetone phosphate [RHEA:14729]

Sub-pathway: D-glyceraldehyde 3-phosphate from glycerone phosphate
Step 1 of 1: triose-phosphate isomerase (EC 5.3.1.1). Genes: tpiA (HMPREF9098_2204, F0F269)
  D-glyceraldehyde 3-phosphate = dihydroxyacetone phosphate [RHEA:18585]

Sub-pathway: pyruvate from D-glyceraldehyde 3-phosphate
Step 2 of 5: phosphoglycerate kinase (EC 2.7.2.3). Genes: pgk (HMPREF9098_1114, F0EZ30)
  (2R)-3-phosphoglycerate + ATP = (2R)-3-phospho-glyceroyl phosphate + ADP [RHEA:14801]
Step 3 of 5: phosphoglycerate mutase (2,3-diphosphoglycerate-dependent) (EC 5.4.2.11); phosphoglycerate mutase (2,3-diphosphoglycerate-independent) (EC 5.4.2.12). Genes: gpm (HMPREF9098_1692, F0F0Q7)
  (2R)-2-phosphoglycerate = (2R)-3-phosphoglycerate [RHEA:15901]
Step 4 of 5: phosphopyruvate hydratase (EC 4.2.1.11). Genes: eno (HMPREF9098_2198, F0F263)
  (2R)-2-phosphoglycerate = phosphoenolpyruvate + H2O [RHEA:10164]
Step 5 of 5: pyruvate kinase (EC 2.7.1.40). Genes: pyk (HMPREF9098_2304, F0F2G9)
  pyruvate + ATP = phosphoenolpyruvate + ADP + H(+) [RHEA:18157]

Pathway: glycolysis (carbohydrate degradation) in Kingella denitrificans ATCC 33394.
